L-proline biosynthesis in Lutibacter flavus

Class: Amino-acid biosynthesis. Proteins placed by automatic annotation (unreviewed entries).

Sub-pathway: L-glutamate 5-semialdehyde from L-glutamate
Step 1 of 2: glutamate 5-kinase (EC 2.7.2.11). Genes: proB (SAMN04488111_3145, A0A238ZA25)
  L-glutamate + ATP = L-glutamyl 5-phosphate + ADP [RHEA:14877]
Step 2 of 2: glutamate-5-semialdehyde dehydrogenase (EC 1.2.1.41). Genes: proA (SAMN04488111_3146, A0A238Z9A0)
  L-glutamate 5-semialdehyde + phosphate + NADP(+) = L-glutamyl 5-phosphate + NADPH + H(+) [RHEA:19541]

Sub-pathway: L-proline from L-glutamate 5-semialdehyde
Step 1 of 1: pyrroline-5-carboxylate reductase (EC 1.5.1.2). Genes: proC (SAMN04488111_3148, A0A238Z9D1)
  L-proline + NADP(+) = (S)-1-pyrroline-5-carboxylate + NADPH + 2 H(+) [RHEA:14109]
  L-proline + NAD(+) = (S)-1-pyrroline-5-carboxylate + NADH + 2 H(+) [RHEA:14105]

Not placed at a step:
Other members. Genes: SAMN04488111_0283 (A0A238VEZ0)
